EMBL GEMs Mycobacterium salmoniphilum D16Q15: Cell Envelope Biosynthesis
Organism: Mycobacterium salmoniphilum D16Q15
60 reactions and 47 genes.
The model file names no subsystems; reactions are grouped by the subsystem or pathway that their identifiers have in BiGG, VMH, KEGG or MetaCyc, so a group may be only a fragment of its pathway.

- (R)-3-Hydroxydodecanoyl-[acyl-carrier protein] -> H2O + Trans-Dodec-2-enoyl-[acyl-carrier protein] in the cytosol. 3-hydroxyacyl-[acyl-carrier-protein] dehydratase (n-C12:0) (EC 4.2.1.59), no gene assigned.
- H+ + NADH + Trans-Dodec-2-enoyl-[acyl-carrier protein] -> Dodecanoyl-ACP (n-C12:0ACP) + NAD+ in the cytosol. Enoyl-[acyl-carrier-protein] reductase (NADH) (n-C12:0) (EC 2.3.1.-), encoded by WP_078323342.1.
- 2 D-Alanine + ATP <-> ADP + D-Alanyl-D-alanine + H+ + Phosphate in the cytosol. D-alanine-D-alanine ligase (reversible) (EC 6.3.2.4), encoded by WP_078323982.1.
- D-Alanyl-D-alanine + ATP + UDP-N-acetylmuramoyl-L-alanyl-D-gamma-glutamyl-meso-2,6-diaminopimelate -> ADP + H+ + Phosphate + UDP-N-acetylmuramoyl-L-alanyl-D-glutamyl-meso-2,6-diaminopimeloyl-D-alanyl-D-alanine in the cytosol. UDP-N-acetylmuramoyl-L-alanyl-D-glutamyl-meso-2,6-diaminopimeloyl-D-alanyl-D-alanine synthetase (EC 6.3.2.10), encoded by WP_099051722.1.
- Undecaprenyl phosphate + UDP-N-acetylmuramoyl-L-alanyl-D-glutamyl-meso-2,6-diaminopimeloyl-D-alanyl-D-alanine -> Undecaprenyl-diphospho-N-acetylmuramoyl-L-alanyl-D-glutamyl-meso-2,6-diaminopimeloyl-D-alanyl-D-alanine + UMP in the cytosol. Phospho-N-acetylmuramoyl-pentapeptide-transferase (meso-2,6-diaminopimelate) (EC 2.7.8.13), encoded by WP_078326425.1.
- UDP-N-acetyl-D-glucosamine + Undecaprenyl-diphospho-N-acetylmuramoyl-L-alanyl-D-glutamyl-meso-2,6-diaminopimeloyl-D-alanyl-D-alanine -> H+ + Undecaprenyl-diphospho-N-acetylmuramoyl-(N-acetylglucosamine)-L-ala-D-glu-meso-2,6-diaminopimeloyl-D-ala-D-ala + UDP in the cytosol. UDP-N-acetylglucosamine-N-acetylmuramyl-(pentapeptide)pyrophosphoryl-undecaprenol N-acetylglucosamine transferase (EC 2.4.1.227), encoded by WP_099051721.1.
- Undecaprenyl-diphospho-N-acetylmuramoyl-(N-acetylglucosamine)-L-ala-D-glu-meso-2,6-diaminopimeloyl-D-ala-D-ala [cytosol] <-> Undecaprenyl-diphospho-N-acetylmuramoyl-(N-acetylglucosamine)-L-ala-D-glu-meso-2,6-diaminopimeloyl-D-ala-D-ala [extracellular space]. PBP substrate translocator, encoded by WP_078327285.1.
- Two linked disacharide pentapeptide murein units (uncrosslinked, middle of chain) + Undecaprenyl-diphospho-N-acetylmuramoyl-(N-acetylglucosamine)-L-ala-D-glu-meso-2,6-diaminopimeloyl-D-ala-D-ala -> H+ + Three linked disacharide pentapeptide murein units (uncrosslinked, middle of chain) + Undecaprenyl diphosphate in the extracellular space. Murein polymerizing transglycosylase 2 (three linked units), encoded by WP_099051466.1.
- Three linked disacharide pentapeptide murein units (uncrosslinked, middle of chain) -> 2 D-Alanine + Three disacharide linked murein units (pentapeptide crosslinked tetrapeptide (A2pm->D-ala) tetrapeptide corsslinked tetrapeptide (A2pm->D-ala)) (middle of chain) in the extracellular space. Murein crosslinking transpeptidase 1A:(A2pm->D-ala) (periplasm), encoded by WP_099051466.1.
- 2 Undecaprenyl-diphospho-N-acetylmuramoyl-(N-acetylglucosamine)-L-ala-D-glu-meso-2,6-diaminopimeloyl-D-ala-D-ala -> 2 H+ + Two linked disacharide pentapeptide murein units (uncrosslinked, middle of chain) + 2 Undecaprenyl diphosphate in the extracellular space. Murein polymerizing transglycosylase, encoded by WP_099051466.1.
- Two linked disacharide pentapeptide murein units (uncrosslinked, middle of chain) -> D-Alanine + Two disacharide linked murein units, pentapeptide crosslinked tetrapeptide (A2pm->D-ala) (middle of chain) in the extracellular space. Murein crosslinking transpeptidase 1A:(A2pm->D-ala) (periplasm), encoded by WP_099051466.1.
- Two linked disacharide pentapeptide murein units (uncrosslinked, middle of chain) -> D-Alanyl-D-alanine + Two disacharide linked murein units, pentapeptide corsslinked tripeptide (A2pm->A2pm) (middle of chain) in the extracellular space. Murein crosslinking transpeptidase 1B:(A2pm->A2pm) (periplasm), encoded by WP_099051466.1.
- Ethanolamine -> Acetaldehyde + Ammonium in the cytosol. Ethanolamine ammonia-lyase (EC 4.3.1.7), encoded by WP_078323492.1 and WP_078327086.1.
- ATP [cytosol] + CoA [cytosol] + Decanoate (n-C10:0) [periplasm] + H+ [periplasm] -> AMP [cytosol] + Decanoyl-CoA (n-C10:0CoA) [cytosol] + H+ [cytosol] + Diphosphate [cytosol]. Fatty-acid-CoA ligase (decanoate transport via vectoral Co-A coupling), encoded by WP_078324110.1 or WP_078324673.1 or WP_078325225.1 or WP_078325864.1 or WP_078326003.1 or WP_099051439.1.
- ATP [cytosol] + CoA [cytosol] + Dodecanoate (n-C12:0) [periplasm] + H+ [periplasm] -> AMP [cytosol] + Dodecanoyl-CoA (n-C12:0CoA) [cytosol] + H+ [cytosol] + Diphosphate [cytosol]. Fatty-acid-CoA ligase (dodecanoate transport via vectoral Co-A coupling), encoded by WP_078324110.1 or WP_078324673.1 or WP_078325225.1 or WP_078325864.1 or WP_078326003.1 or WP_099051439.1.
- ATP [cytosol] + CoA [cytosol] + H+ [periplasm] + Tetradecanoate (n-C14:0) [periplasm] -> AMP [cytosol] + H+ [cytosol] + Diphosphate [cytosol] + Tetradecanoyl-CoA (n-C14:0CoA) [cytosol]. Fatty-acid-CoA ligase (tetradecanoate transport via vectoral Co-A coupling), encoded by WP_078324110.1 or WP_078324673.1 or WP_078325225.1 or WP_078325864.1 or WP_078326003.1 or WP_099051439.1.
- H2O + Tetradecanoyl-CoA (n-C14:0CoA) -> CoA + H+ + Tetradecanoate (n-C14:0) in the cytosol. Fatty-acid-CoA thioesterase (tetradecanoate) (EC 3.1.2.2), encoded by WP_078326970.1.
- ATP [cytosol] + CoA [cytosol] + H+ [periplasm] + Tetradecenoate (n-C14:1) [periplasm] -> AMP [cytosol] + H+ [cytosol] + Diphosphate [cytosol] + Tetradecenoyl-CoA (n-C14:1CoA) [cytosol]. Fatty-acid-CoA ligase (tetradecenoate transport via vectoral Co-A coupling), encoded by WP_078324110.1 or WP_078324673.1 or WP_078325225.1 or WP_078325864.1 or WP_078326003.1 or WP_099051439.1.
- H2O + Tetradecenoyl-CoA (n-C14:1CoA) -> CoA + H+ + Tetradecenoate (n-C14:1) in the cytosol. Fatty-acid-CoA thioesterase (tetradecenoate), no gene assigned.
- ATP [cytosol] + CoA [cytosol] + H+ [periplasm] + Hexadecanoate (n-C16:0) [periplasm] -> AMP [cytosol] + H+ [cytosol] + Palmitoyl-CoA (n-C16:0CoA) [cytosol] + Diphosphate [cytosol]. Fatty-acid-CoA ligase (hexadecanoate transport via vectoral Co-A coupling), encoded by WP_078324110.1 or WP_078324673.1 or WP_078325225.1 or WP_078325864.1 or WP_078326003.1 or WP_099051439.1.
- H2O + Palmitoyl-CoA (n-C16:0CoA) -> CoA + H+ + Hexadecanoate (n-C16:0) in the cytosol. Fatty-acid-CoA thioesterase (hexadecanoate) (EC 3.1.2.22), encoded by WP_078326970.1.
- Acyl carrier protein + ATP + Hexadecanoate (n-C16:0) -> AMP + Palmitoyl-ACP (n-C16:0ACP) + Diphosphate in the cytosol. Acyl-[acyl-carrier-protein] synthetase  (n-C16:0) (EC 6.2.1.20), no gene assigned.
- H+ + Malonyl-[acyl-carrier protein] + Palmitoyl-ACP (n-C16:0ACP) -> 3-Oxooctadecanoyl-[acyl-carrier protein] + Acyl carrier protein + CO2 in the cytosol. 3-oxoacyl-[acyl-carrier-protein] synthase (n-C18:0) (EC 2.3.1.41), no gene assigned.
- 3-Oxooctadecanoyl-[acyl-carrier protein] + H+ + NADPH <-> (R)-3-Hydroxyoctadecanoyl-[acyl-carrier protein] + NADP+ in the cytosol. 3-oxoacyl-[acyl-carrier-protein] reductase (n-C18:0) (EC 1.1.1.100), encoded by WP_078293989.1 or WP_078324808.1 or WP_078325950.1 or WP_078326079.1.
- (R)-3-Hydroxyoctadecanoyl-[acyl-carrier protein] -> H2O + Trans-octadec-2-enoyl-[acyl-carrier protein] in the cytosol. 3-hydroxyacyl-[acyl-carrier-protein] dehydratase (n-C18:0) (EC 4.2.1.61), no gene assigned.
- H+ + NADH + Trans-octadec-2-enoyl-[acyl-carrier protein] -> NAD+ + Octadecanoyl-ACP (n-C18:0ACP) in the cytosol. Enoyl-[acyl-carrier-protein] reductase (NADH) (n-C18:0) (EC 1.3.1.9), encoded by WP_078323342.1.
- Acyl carrier protein + ATP + Octadecenoate (n-C18:1) -> AMP + Cis-octadec-11-enoyl-[acyl-carrier protein] (n-C18:1) + Diphosphate in the cytosol. Acyl-[acyl-carrier-protein] synthetase  (n-C18:1), no gene assigned.
- ATP [cytosol] + CoA [cytosol] + H+ [periplasm] + Hexadecenoate (n-C16:1) [periplasm] -> AMP [cytosol] + H+ [cytosol] + Hexadecenoyl-CoA (n-C16:1CoA) [cytosol] + Diphosphate [cytosol]. Fatty-acid-CoA ligase (hexadecenoate transport via vectoral Co-A coupling), encoded by WP_078324110.1 or WP_078324673.1 or WP_078325225.1 or WP_078325864.1 or WP_078326003.1 or WP_099051439.1.
- H2O + Hexadecenoyl-CoA (n-C16:1CoA) -> CoA + H+ + Hexadecenoate (n-C16:1) in the cytosol. Fatty-acid-CoA thioesterase (hexadecenoate), no gene assigned.
- ATP [cytosol] + CoA [cytosol] + H+ [periplasm] + Octadecanoate (n-C18:0) [periplasm] -> AMP [cytosol] + H+ [cytosol] + Diphosphate [cytosol] + Stearoyl-CoA (n-C18:0CoA) [cytosol]. Fatty-acid-CoA ligase (octadecanoate transport via vectoral Co-A coupling), encoded by WP_078324110.1 or WP_078324673.1 or WP_078325225.1 or WP_078325864.1 or WP_078326003.1 or WP_099051439.1.
- H2O + Stearoyl-CoA (n-C18:0CoA) -> CoA + H+ + Octadecanoate (n-C18:0) in the cytosol. Fatty-acid-CoA thioesterase (octadecanoate) (EC 3.1.2.2), encoded by WP_078326970.1.
- ATP [cytosol] + CoA [cytosol] + H+ [periplasm] + Octadecenoate (n-C18:1) [periplasm] -> AMP [cytosol] + H+ [cytosol] + Octadecenoyl-CoA (n-C18:1CoA) [cytosol] + Diphosphate [cytosol]. Fatty-acid-CoA ligase (octadecenoate transport via vectoral Co-A coupling), encoded by WP_078324110.1 or WP_078324673.1 or WP_078325225.1 or WP_078325864.1 or WP_078326003.1 or WP_099051439.1.
- ATP [cytosol] + CoA [cytosol] + H+ [periplasm] + Hexanoate (n-C6:0) [periplasm] -> AMP [cytosol] + H+ [cytosol] + Hexanoyl-CoA (n-C6:0CoA) [cytosol] + Diphosphate [cytosol]. Fatty-acid-CoA ligase (hexanoate transport via vectoral Co-A coupling), encoded by WP_078324110.1 or WP_078324673.1 or WP_078325225.1 or WP_078325864.1 or WP_078326003.1 or WP_099051439.1.
- ATP [cytosol] + CoA [cytosol] + H+ [periplasm] + Octanoate (n-C8:0) [periplasm] -> AMP [cytosol] + H+ [cytosol] + Octanoyl-CoA (n-C8:0CoA) [cytosol] + Diphosphate [cytosol]. Fatty-acid-CoA ligase (octanoate transport via vectoral Co-A coupling), encoded by WP_078324110.1 or WP_078324673.1 or WP_078325225.1 or WP_078325864.1 or WP_078326003.1 or WP_099051439.1.
- H2O + Octanoyl-CoA (n-C8:0CoA) -> CoA + H+ + Octanoate (n-C8:0) in the cytosol. Fatty-acid-CoA thioesterase (octanoate), no gene assigned.
- Acetyl-CoA + D-Glucosamine 1-phosphate -> N-Acetyl-D-glucosamine 1-phosphate + CoA + H+ in the cytosol. Glucosamine-1-phosphate N-acetyltransferase (EC 2.3.1.157), encoded by WP_078325068.1.
- N-Acetyl-D-glucosamine 1-phosphate + H+ + UTP -> Diphosphate + UDP-N-acetyl-D-glucosamine in the cytosol. UDP-N-acetylglucosamine diphosphorylase (EC 2.7.7.23), encoded by WP_078325068.1.
- Phosphoenolpyruvate + UDP-N-acetyl-D-glucosamine -> Phosphate + UDP-N-acetyl-3-O-(1-carboxyvinyl)-D-glucosamine in the cytosol. UDP-N-acetylglucosamine 1-carboxyvinyltransferase (EC 2.5.1.7), encoded by WP_078325323.1.
- H+ + NADPH + UDP-N-acetyl-3-O-(1-carboxyvinyl)-D-glucosamine -> NADP+ + UDP-N-acetylmuramate in the cytosol. UDP-N-acetylenolpyruvoylglucosamine reductase (EC 1.3.1.98), encoded by WP_078323268.1.
- L-Alanine + ATP + UDP-N-acetylmuramate -> ADP + H+ + Phosphate + UDP-N-acetylmuramoyl-L-alanine in the cytosol. UDP-N-acetylmuramoyl-L-alanine synthetase (EC 6.3.2.8), encoded by WP_078326422.1.
- ATP + D-Glutamate + UDP-N-acetylmuramoyl-L-alanine -> ADP + H+ + Phosphate + UDP-N-acetylmuramoyl-L-alanyl-D-glutamate in the cytosol. UDP-N-acetylmuramoyl-L-alanyl-D-glutamate synthetase (EC 6.3.2.9), encoded by WP_078326424.1.
- Meso-2,6-Diaminoheptanedioate + ATP + UDP-N-acetylmuramoyl-L-alanyl-D-glutamate -> ADP + H+ + Phosphate + UDP-N-acetylmuramoyl-L-alanyl-D-gamma-glutamyl-meso-2,6-diaminopimelate in the cytosol. UDP-N-acetylmuramoyl-L-alanyl-D-glutamyl-meso-2,6-diaminopimelate synthetase (EC 6.3.2.13), encoded by WP_078326427.1 or WP_099051462.1.
- CTP + D-Glucose 1-phosphate + H+ <-> Diphosphate + CDP-glucose in the cytosol. Alpha-D-glucose cytidylyltransferase (EC 2.7.7.33), encoded by DSM43276_RS11610.
- CDP-glucose -> H2O + CDP-4-dehydro-6-deoxy-D-glucose in the cytosol. CDP glucose 4 6 dehydratase (EC 4.2.1.45), no gene assigned.
- H+ + NADH + CDP-4-dehydro-6-deoxy-D-glucose -> H2O + NAD+ + CDP-4-dehydro-3-6-dideoxy-D-glucose in the cytosol. CDP 4 dehydro 6 deoxyglucose reductase, no gene assigned.
- H+ + NADH + CDP-4-dehydro-3-6-dideoxy-D-glucose -> NAD+ + CDP-abequose in the cytosol. CDP abequose synthase, no gene assigned.
- DTTP + D-Glucose 1-phosphate + H+ -> DTDPglucose + Diphosphate in the cytosol. Glucose-1-phosphate thymidylyltransferase (EC 2.7.7.24), encoded by rfbA or DSM43276_RS11610.
- DTDPglucose -> DTDP-4-dehydro-6-deoxy-D-glucose + H2O in the cytosol. DTDPglucose 4,6-dehydratase (EC 4.2.1.46), encoded by WP_078323519.1 or WP_078325235.1 or WP_078325496.1 or WP_078326089.1 or WP_099051457.1.
- DTDP-4-dehydro-6-deoxy-D-glucose -> DTDP-4-dehydro-6-deoxy-L-mannose in the cytosol. DTDP-4-dehydrorhamnose 3,5-epimerase (EC 5.1.3.13), encoded by WP_078323518.1 or WP_078326952.1.
- DTDP-4-dehydro-6-deoxy-L-mannose + H+ + NADPH -> DTDP-L-rhamnose + NADP+ in the cytosol. DTDP-4-dehydrorhamnose reductase (EC 1.1.1.133), encoded by WP_078323736.1.
- D-Glucose 1-phosphate + H+ + UTP -> Diphosphate + UDPglucose in the cytosol. UTP-glucose-1-phosphate uridylyltransferase (irreversible) (EC 2.7.7.9), encoded by WP_078325035.1.
- H2O + 2 NAD+ + UDPglucose -> 3 H+ + 2 NADH + UDP-D-glucuronate in the cytosol. UDPglucose 6-dehydrogenase (EC 1.1.1.22), encoded by WP_078326032.1.
- D-Fructose 6-phosphate + L-Glutamine -> D-Glucosamine 6-phosphate + L-Glutamate in the cytosol. Glutamine-fructose-6-phosphate transaminase (EC 2.6.1.16), encoded by glmS or WP_099051463.1.
- D-Glucosamine 1-phosphate <-> D-Glucosamine 6-phosphate in the cytosol. Phosphoglucosamine mutase (EC 5.4.2.10), no gene assigned.
- D-Glutamate <-> L-Glutamate in the cytosol. Glutamate racemase (EC 5.1.1.3), encoded by murI.
- H2O + 1D-myo-Inositol 1-phosphate -> Myo-Inositol + Phosphate in the cytosol. Myo-inositol 1-phosphatase (EC 3.1.3.25), encoded by WP_078326984.1 or WP_099051753.1.
- Acetyl-CoA + Undecaprenyl diphosphate galactose-rhamnose-mannose-abequose -> CoA + Undecaprenyl diphosphate galactose-rhamnose-mannose-abequose-acetyl in the cytosol. O-antigen Acetyl-Transferase, no gene assigned.
- H2O + Undecaprenyl diphosphate -> H+ + Phosphate + Undecaprenyl phosphate in the cytosol. Undecaprenyl-diphosphatase, encoded by WP_078326218.1 or WP_099051719.1.
- GDP-D-mannose + H2O -> GMP + 2 H+ + D-Mannose 1-phosphate in the cytosol. GDP-mannose phyrophosphatase (EC 3.6.1.21), no gene assigned.
- GDP + H+ + D-Mannose 1-phosphate -> GDP-D-mannose + Phosphate in the cytosol. Mannose-1-phosphate guanylyltransferase (GDP) (EC 2.7.7.22), encoded by WP_099051380.1.